Phosphatidylethanolamine biosynthesis in Haloechinothrix aidingensis

Class: Phospholipid metabolism. Proteins placed by automatic annotation (unreviewed entries).

Sub-pathway: phosphatidylethanolamine from CDP-diacylglycerol
Step 2 of 2: phosphatidylserine decarboxylase (EC 4.1.1.65). Genes: psd (H0B56_19455, A0A838AEZ0)
  a 1,2-diacyl-sn-glycero-3-phospho-L-serine + H(+) = a 1,2-diacyl-sn-glycero-3-phosphoethanolamine + CO2 [RHEA:20828]
